EMBL GEMs Sphingomonas echinoides ATCC 14820: PHAs Metabolism
Organism: Sphingomonas echinoides ATCC 14820
14 reactions and 1 gene.
The model file names no subsystems; reactions are grouped by the subsystem or pathway that their identifiers have in BiGG, VMH, KEGG or MetaCyc, so a group may be only a fragment of its pathway.

- CoA + C10:0-Medium-chain length Polyhydroxyalkanoate. -> (R)-Hydroxydecanoyl-CoA + Medium-chain length Polyhydroxyalkanoate growing. in the cytosol. DPHAPC100, no gene assigned.
- (R)-Hydroxydecanoyl-CoA + Medium-chain length Polyhydroxyalkanoate growing. -> CoA + C10:0-Medium-chain length Polyhydroxyalkanoate. in the cytosol. PHAPC100, encoded by WP_010406628.1.
- (R)-3-Hydroxydodecanoyl-CoA + Medium-chain length Polyhydroxyalkanoate growing. -> CoA + C12:0-Medium-chain length Polyhydroxyalkanoate. in the cytosol. PHAPC120, encoded by WP_010406628.1.
- CoA + C12:0-Medium-chain length Polyhydroxyalkanoate. -> (R)-3-Hydroxydodecanoyl-CoA + Medium-chain length Polyhydroxyalkanoate growing. in the cytosol. DPHAPC120, no gene assigned.
- (R)-Hydroxydodecanoyl-5-en-CoA + Medium-chain length Polyhydroxyalkanoate growing. -> CoA + C12:1-Medium-chain length Polyhydroxyalkanoate. in the cytosol. PHAPC121, encoded by WP_010406628.1.
- CoA + C12:1-Medium-chain length Polyhydroxyalkanoate. -> (R)-Hydroxydodecanoyl-5-en-CoA + Medium-chain length Polyhydroxyalkanoate growing. in the cytosol. DPHAPC121, no gene assigned.
- (R)-3-hydroxytetradecanoyl-coa + Medium-chain length Polyhydroxyalkanoate growing. -> CoA + C14:0-Medium-chain length Polyhydroxyalkanoate. in the cytosol. PHAPC140, encoded by WP_010406628.1.
- CoA + C14:0-Medium-chain length Polyhydroxyalkanoate. -> (R)-3-hydroxytetradecanoyl-coa + Medium-chain length Polyhydroxyalkanoate growing. in the cytosol. DPHAPC140, no gene assigned.
- (R)-3-hydroxy-cis-myristol-7-eoyl-CoA + Medium-chain length Polyhydroxyalkanoate growing. -> CoA + C14:1-Medium-chain length Polyhydroxyalkanoate. in the cytosol. PHAPC141, encoded by WP_010406628.1.
- CoA + C14:1-Medium-chain length Polyhydroxyalkanoate. -> (R)-3-hydroxy-cis-myristol-7-eoyl-CoA + Medium-chain length Polyhydroxyalkanoate growing. in the cytosol. DPHAPC141, no gene assigned.
- (R)-Hydroxyhexanoyl-CoA + Medium-chain length Polyhydroxyalkanoate growing. -> CoA + C6:0-Medium-chain length Polyhydroxyalkanoate in the cytosol. PHAPC60, encoded by WP_010406628.1.
- CoA + C6:0-Medium-chain length Polyhydroxyalkanoate -> (R)-Hydroxyhexanoyl-CoA + Medium-chain length Polyhydroxyalkanoate growing. in the cytosol. DPHAPC60, no gene assigned.
- (R)-Hydroxyoctanoyl-CoA + Medium-chain length Polyhydroxyalkanoate growing. -> CoA + C8:0-Medium-chain length Polyhydroxyalkanoate. in the cytosol. PHAPC80, encoded by WP_010406628.1.
- CoA + C8:0-Medium-chain length Polyhydroxyalkanoate. -> (R)-Hydroxyoctanoyl-CoA + Medium-chain length Polyhydroxyalkanoate growing. in the cytosol. DPHAPC80, no gene assigned.